A KEGG organism pathway
Organism: Sphingobacterium cellulitidis (Prokaryotes > Bacteria > Bacteroidota > Sphingobacterium)
Projected from a reference pathway through KEGG orthologs, so not all of it need apply to this organism.
Only part of this genome's gene assignments is listed here.

[Reaction sequence 1 (genes listed for only part of it)]
1. L-Methionine => S-Adenosyl-L-methionine. Orthophosphate + Diphosphate + S-Adenosyl-L-methionine <=> ATP + L-Methionine + H2O (R00177, EC 2.5.1.6). Catalysed by S-adenosylmethionine synthetase: metK (ACF3OC_18550).
2. S-Adenosyl-L-methionine => S-Adenosyl-L-homocysteine. Reaction R04858.
3. S-Adenosyl-L-homocysteine => L-Homocysteine. S-Adenosyl-L-homocysteine + H2O <=> Adenosine + L-Homocysteine (R00192, EC 3.13.2.1). Catalysed by adenosylhomocysteinase: ahcY (ACF3OC_16510).
4. L-Serine + L-Homocysteine => L-Cystathionine. Reaction R01290.

[Further reactions]
- Tetrahydrofolate <=> 5,10-Methylenetetrahydrofolate. [Protein]-S8-aminomethyldihydrolipoyllysine + Tetrahydrofolate <=> Dihydrolipoylprotein + 5,10-Methylenetetrahydrofolate + Ammonia (R04125, EC 2.1.2.10). Catalysed by glycine cleavage system T protein (aminomethyltransferase): gcvT (ACF3OC_00135).
- 5,10-Methenyltetrahydrofolate => Folinic acid. Folinic acid <=> 5,10-Methenyltetrahydrofolate + H2O (R02300, EC 2.1.2.10). Catalysed by glycine cleavage system T protein (aminomethyltransferase): gcvT.
- 10-Formyltetrahydrofolate => Tetrahydrofolate. 10-Formyltetrahydrofolate + H2O <=> Formate + Tetrahydrofolate (R00944, EC 3.5.1.10). Catalysed by formyltetrahydrofolate deformylase: purU (ACF3OC_03425).

[Other genes on the map]
- lpdA (ACF3OC_02480): dihydrolipoyl dehydrogenase [K00382; EC 1.8.1.4]
- lpdA (ACF3OC_02495): dihydrolipoyl dehydrogenase [K00382; EC 1.8.1.4]

This pathway is One carbon pool by folate - Sphingobacterium cellulitidis.
KEGG pathway scel00670
Class: Metabolism > Metabolism of cofactors and vitamins
